# Phenylalanine metabolism - Ligilactobacillus acidipiscis
KEGG pathway laca00360
Organism: Ligilactobacillus acidipiscis (Prokaryotes > Bacteria > Bacilli > Ligilactobacillus)
The steps and any description are KEGG's general ones. This genome's genes are matched to them by orthology.
Class: Metabolism > Amino acid metabolism

[Reactions]
- (3S)-3-Hydroxyadipyl-CoA => 3-Oxoadipyl-CoA. (3S)-3-Hydroxyadipyl-CoA + NAD+ <=> 3-Oxoadipyl-CoA + NADH + H+ (R06941, EC 1.1.1.157). Catalysed by 3-hydroxybutyryl-CoA dehydrogenase: LAC1533_0103.
- 2-Phenylacetamide => Phenylacetic acid. 2-Phenylacetamide + H2O <=> Phenylacetic acid + Ammonia (R02540, EC 3.5.1.4). Catalysed by amidase: LAC1533_0557.
- Phenylethyl alcohol <=> Phenylacetaldehyde. Phenylethyl alcohol + NAD+ <=> Phenylacetaldehyde + NADH + H+ (R02611, EC 1.1.1.90). Catalysed by aryl-alcohol dehydrogenase: LAC1533_2301.
